L-phenylalanine biosynthesis in Nocardia transvalensis

Class: Amino-acid biosynthesis. Proteins placed by automatic annotation (unreviewed entries).

Sub-pathway: phenylpyruvate from prephenate
Step 1 of 1: prephenate dehydratase (EC 4.2.1.51). Genes: pheA (BJY24_002567, A0A7W9PCU9)
  prephenate + H(+) = 3-phenylpyruvate + CO2 + H2O [RHEA:21648]
